Organism: Ephemerocybe angulata. Proteins placed by automatic annotation (unreviewed entries).

Other members. Genes: D9611_007627 (A0A8H5BZV5), D9611_001340 (A0A8H5FMK0), DFP72DRAFT_262297 (A0A8H6I2S0), DFP72DRAFT_876240 (A0A8H6ICI3), DFP72DRAFT_960599 (A0A8H6MC80)

Pathway: FMN biosynthesis (cofactor biosynthesis) in Ephemerocybe angulata.
